Organism: Cenchrus purpureus
Source: MapMan bin assignment (PLAZA 5.0)

Genes assigned to this bin (3):
- GWHGAORA007148
- GWHGAORA048642
- GWHGAORA064636

MapMan bin: Redox homeostasis > thiol-based redox regulation > thioredoxin activities > plastidial thioredoxin (CDSP32)
Identifier: 10.4.3.10
Parent bin: Redox homeostasis > thiol-based redox regulation > thioredoxin activities
